Organism: Malus domestica
Source: MdomesticaCyc enzyme list, placed on PMN pathways by enzyme name (computationally predicted pathway/genome database)

Reactions in order:
1. L-serine + a tetrahydrofolate <=> glycine + a 5,10-methylenetetrahydrofolate + H2O (EC 2.1.2.1)
   enzyme: 5,10-methylenetetrahydrofolate:glycine hydroxymethyltransferase, encoded by MD04G1132900, MD05G1230200, MD08G1173400, MD08G1173500, MD08G1206800, MD09G1269200, MD09G1269900, MD10G1009100, MD12G1145600, MD15G1307200, MD15G1360000, MD15G1390500, MD17G1267800, MD01G1044100
   follows step 3, 6
2. a 5,10-methylenetetrahydrofolate + dUMP => dTMP + a 7,8-dihydrofolate (EC 2.1.1.45)
   enzyme: thymidylate synthase, encoded by MD05G1063200, MD10G1070700
   follows step 4
3. a 7,8-dihydrofolate + NADPH + H+ => a tetrahydrofolate + NADP+ (EC 1.5.1.3)
   enzyme: dihydrofolate reductase, encoded by MD05G1063200, MD08G1191700, MD10G1070700, MD12G1099800, MD15G1380500
4. glycine + a tetrahydrofolate + NAD+ => a 5,10-methylenetetrahydrofolate + ammonium + CO2 + NADH (EC 1.4.1.27)
   enzyme: gcv system, encoded by MD05G1251000, MD09G1138700, MD10G1231600
   follows step 6
5. a 5,10-methylenetetrahydrofolate + H+ + NADH => a 5-methyltetrahydrofolate + NAD+ (EC 1.5.1.20)
   enzyme: 5,10-methylenetetrahydrofolate reductase, encoded by MD02G1001200, MD15G1141700, MD00G1145100
   follows step 1
6. L-homocysteine + a 5-methyltetrahydrofolate => L-methionine + a tetrahydrofolate (EC 2.1.1.13)
   no enzyme is linked to this step in the database
7. a tetrahydrofolate + ATP + formate <=> an N10-formyltetrahydrofolate + ADP + phosphate (EC 6.3.4.3)
   enzyme: formate:tetrahydropteroylpolyglutamate ligase, encoded by MD03G1012400, MD11G1015100
8. a 5,10-methylenetetrahydrofolate + NADP+ <=> a 5,10-methenyltetrahydrofolate + NADPH (EC 1.5.1.5)
   enzyme: methylenetetrahydrofolate dehydrogenase, encoded by MD03G1140500, MD03G1284400, MD03G1284500, MD04G1172600, MD04G1181400, MD07G1141500, MD08G1243500, MD11G1025400, MD11G1304100, MD15G1270000, MD16G1138100
   follows step 1, 4
9. a (6S)-5-formyltetrahydrofolate + ATP => a 5,10-methenyltetrahydrofolate + ADP + phosphate (EC 6.3.3.2)
   enzyme: 5-formyltetrahydrofolate cyclo-ligase, encoded by MD06G1184000, MD09G1092500, MD16G1082800
   follows step 10
10. a 5,10-methenyltetrahydrofolate + H2O => a (6S)-5-formyltetrahydrofolate + H+
   no enzyme is linked to this step in the database
   follows step 8
11. a 5,10-methenyltetrahydrofolate + H2O <=> an N10-formyltetrahydrofolate + H+ (EC 3.5.4.9)
   enzyme: methenyltetrahydrofolate cyclohydrolase, encoded by MD03G1140500, MD03G1284400, MD03G1284500, MD04G1172600, MD04G1181400, MD07G1141500, MD08G1243500, MD11G1025400, MD11G1304100, MD15G1270000, MD16G1138100
   follows step 9, 8

Genes (41): MD04G1132900, MD05G1230200, MD08G1173400, MD08G1173500, MD08G1206800, MD09G1269200, MD09G1269900, MD10G1009100, MD12G1145600, MD15G1307200, MD15G1360000, MD15G1390500, MD17G1267800, MD01G1044100, MD05G1063200, MD10G1070700, MD08G1191700, MD12G1099800, MD15G1380500, MD05G1251000, MD09G1138700, MD10G1231600, MD02G1001200, MD15G1141700, MD00G1145100, MD03G1012400, MD11G1015100, MD03G1140500, MD03G1284400, MD03G1284500, MD04G1172600, MD04G1181400, MD07G1141500, MD08G1243500, MD11G1025400, MD11G1304100, MD15G1270000, MD16G1138100, MD06G1184000, MD09G1092500, MD16G1082800

The pathway described above is: folate transformations II

Identifier: PWY-3841
Pathway class: Folate Transformations
Evidence in the reference record: computational

Summary (from the reference record of this pathway):
General information: The formation of the formyl and methyl derivatives of tetrahydrofolate (vitamin B9) (tetrahydrofolate biosynthesis II) directly involved in or representing sidesteps of the biosynthesis of this vital cofactors [PMID 9190084] [PMID 10785666] is displayed in this pathway. Folates are involved in a wide range of key metabolic functions in plants [PMID 11960743] [PMID 12644692] mediating fluxes through C1-pathways with a high demand for methylated compounds such as secondary metabolites [PMID 11337394]. Plants prefer the polyglutamylated forms of folates (compare folate polyglutamylation, folate polyglutamylation II) since the turnover rate of those compounds is markedly increased [PMID 9190084] and meets the high demands for folates as observed in plants [PMID 11960743]. In addition the conjugated forms of folate facilitate the retention of the vitamin within the cell and its subcellular compartments [PMID 1916088]. The plant enzymes involved in this pathway, although essentially catalyzing the same steps, have been found to differ in many regards from their bacterial counterparts [PMID 9190084] [PMID 14745019] [PMID 15500462]. Special information: Folates are tripartite molecules and are made up of pterin, p-aminobenzoate (pPABA) and glutamate moieties. The one-carbon units are either attached to the N-5 of the pterin moietie, to the N-10 of the pPAPA moiety or are brigded in between those two (e.g. 5,10-methenyl or methylene-THF). The different forms of folates are jointly connected and easily convertible into each other through a tight network of reactions (folate transformations I). Most of the enzymes have been identified in plants but some of them such as the formyltetrahydrofolate deformylase, presumably involved in the mutual conversion of tetrahydrofolate and its 10-formyl derivative remain to be demonstrated. Among the many folates (6S)-5-formyl-tetrahydrofolate mono-L-glutamate is the most enigmatic compound involved in the folate biosynthesis. (6S)-5-formyl-tetrahydrofolate mono-L-glutamate is the only folate derivative that does not serve as a cofactor in the C1-metabolism, but it is the most frequent and stable form of folates found in plants [PMID 8480361]. Moreover, (6S)-5-formyl-tetrahydrofolate mono-L-glutamate is known to inhibit most of the folate dependent enzymes at physiological concentrations. The biological role of this compound is still poorly understood but it has been discussed as factor involved in the regulation of essential biosynthetic steps such as the formation of serine during photorespiration [PMID 15888445] [PMID 12207015]. The complete set of folate enzymes is only present in mitochondria. However, the recent discovery that folylpolyglutamate synthases are present in cytosol, mitochondria and plastids with each of them encoded by a different gene in Arabidopsis thaliana [PMID 11752472] points to the fact that at least parts of the pathway can be carried out independently in those compartments. Interestingly, the enzyme hydrolyzing the polyglutamylated folates (γ-glutamyl hydrolase) has been found to be an extracellular enzyme in plants [PMID 8912628]. Consequently, the transport and exact conversion of folates and their derivatives within the different cell compartments and their regulation pattern remains to be clarified before successfully attempting the endeavor to genetically engineer this pathway.
